Glyoxylate and dicarboxylate metabolism - Candidatus Nitrotoga sp. AM1P
KEGG pathway nim00630
Organism: Candidatus Nitrotoga sp. AM1P (Prokaryotes > Bacteria > Betaproteobacteria > Nitrotoga)
Projected from a reference pathway through KEGG orthologs, so not all of it need apply to this organism.
Class: Metabolism > Carbohydrate metabolism

Photorespiration (module M00532, partly present):
Step 1: D-Ribulose 1,5-bisphosphate => 2-Phosphoglycolate + 3-Phospho-D-glycerate. D-Ribulose 1,5-bisphosphate + Oxygen <=> 3-Phospho-D-glycerate + 2-Phosphoglycolate (R03140, EC 4.1.1.39). Catalysed by ribulose-bisphosphate carboxylase large chain: cbbL (W01_03450); ribulose-bisphosphate carboxylase small chain: cbbS (W01_03440).
Step 2: 2-Phosphoglycolate => Glycolate. 2-Phosphoglycolate + H2O <=> Glycolate + Orthophosphate (R01334, EC 3.1.3.18). Catalysed by phosphoglycolate phosphatase: W01_09600, gph (W01_13220).
Step 3: Glycolate + Oxygen <=> Glyoxylate + Hydrogen peroxide (R00475, EC 1.1.3.15). Catalysed by glycolate dehydrogenase FAD-linked subunit: glcD (W01_13770); glycolate dehydrogenase FAD-binding subunit: glcE (W01_13760); glycolate dehydrogenase iron-sulfur subunit: W01_13750.
Step 4: Hydrogen peroxide => Oxygen. 2 Hydrogen peroxide <=> Oxygen + 2 H2O (R00009, EC 1.11.1.6). Catalysed by catalase: katA (W01_22420).
Step 5: From the product of step 3: Glyoxylate + L-Glutamate => 2-Oxoglutarate + Glycine. Glycine + 2-Oxoglutarate <=> Glyoxylate + L-Glutamate (R00372, EC 2.6.1.44). Catalysed by alanine-glyoxylate transaminase / serine-glyoxylate transaminase / serine-pyruvate transaminase: agxT (W01_13740).
- Alternative to step 5: Glyoxylate => Glycine. L-Alanine + Glyoxylate <=> Pyruvate + Glycine (R00369, EC 2.6.1.44). Catalysed by alanine-glyoxylate transaminase / serine-glyoxylate transaminase / serine-pyruvate transaminase: agxT.
Step 6: Glycine => L-Serine. 5,10-Methylenetetrahydrofolate + Glycine + H2O <=> Tetrahydrofolate + L-Serine (R00945, EC 2.1.2.1). Catalysed by glycine hydroxymethyltransferase: glyA1 (W01_20590).
Step 7: L-Serine + Glyoxylate <=> Hydroxypyruvate + Glycine (R00588, EC 2.6.1.45). Catalysed by alanine-glyoxylate transaminase / serine-glyoxylate transaminase / serine-pyruvate transaminase: agxT.
Step 8: Hydroxypyruvate => D-Glycerate. Reaction R01388 or R01392. No gene is listed for this step.
Step 9: D-Glycerate => 3-Phospho-D-glycerate. Reaction R01514. No gene is listed for this step.
Step 10: From the product of step 7: Glycine => Ammonia. Glycine + Tetrahydrofolate + NAD+ <=> 5,10-Methylenetetrahydrofolate + Ammonia + CO2 + NADH + H+ (R01221, EC 1.4.1.27). Catalysed by glycine cleavage system P protein (glycine dehydrogenase): gcvP (W01_19020); dihydrolipoyl dehydrogenase: lpd (W01_10860), lpdA (W01_22720); glycine cleavage system T protein (aminomethyltransferase): gcvT (W01_19040); glycine cleavage system H protein: gcvH (W01_19030).

Glyoxylate cycle (module M00012, partly present):
Step 1: Acetyl-CoA + Oxaloacetate <=> Citrate. Citrate + CoA <=> Acetyl-CoA + H2O + Oxaloacetate (R00351, EC 2.3.3.1). Catalysed by citrate synthase: gltA (W01_10890).
Step 2: Citrate <=> cis-Aconitate. Citrate <=> cis-Aconitate + H2O (R01325, EC 4.2.1.3). Catalysed by aconitate hydratase: acnA (W01_24870).
Step 3: cis-Aconitate <=> Isocitrate. Isocitrate <=> cis-Aconitate + H2O (R01900, EC 4.2.1.3). Catalysed by aconitate hydratase: acnA.
Step 4: Isocitrate => Glyoxylate. Reaction R00479. No gene is listed for this step.
Step 5: Acetyl-CoA + Glyoxylate => (S)-Malate. L-Malyl-CoA <=> Acetyl-CoA + Glyoxylate (R00473, EC 4.1.3.24). Catalysed by malyl-CoA/(S)-citramalyl-CoA lyase: W01_13780. Then: L-Malyl-CoA + H2O <=> (S)-Malate + CoA (R10612). No gene is listed for this reaction.
Step 6: (S)-Malate <=> Oxaloacetate. (S)-Malate + NAD+ <=> Oxaloacetate + NADH + H+ (R00342, EC 1.1.1.37). Catalysed by malate dehydrogenase: mdh (W01_07550).

Further reactions:
- L-erythro-3-Methylmalyl-CoA => Propanoyl-CoA + Glyoxylate. Propanoyl-CoA + Glyoxylate <=> L-erythro-3-Methylmalyl-CoA (R00934, EC 4.1.3.24). Catalysed by malyl-CoA/(S)-citramalyl-CoA lyase: W01_13780.
- (S)-Malate => L-Malyl-CoA. ATP + (S)-Malate + CoA <=> ADP + Orthophosphate + L-Malyl-CoA (R01256, EC 6.2.1.9). Catalysed by malate-CoA ligase subunit beta: sucC_1 (W01_13790).
- Glycolate => Glyoxylate. Glycolate + Acceptor <=> Glyoxylate + Reduced acceptor (R00476, EC 1.1.99.14). Catalysed by glycolate dehydrogenase FAD-linked subunit: glcD; glycolate dehydrogenase FAD-binding subunit: glcE; glycolate dehydrogenase iron-sulfur subunit: W01_13750.
- D-Glycerate <=> 2-Hydroxy-3-oxopropanoate. D-Glycerate + NAD+ <=> 2-Hydroxy-3-oxopropanoate + NADH + H+ (R01745, EC 1.1.1.60). Catalysed by 2-hydroxy-3-oxopropionate reductase: W01_25670.
- D-Glycerate <=> 2-Hydroxy-3-oxopropanoate. D-Glycerate + NADP+ <=> 2-Hydroxy-3-oxopropanoate + NADPH + H+ (R01747, EC 1.1.1.60). Catalysed by 2-hydroxy-3-oxopropionate reductase: W01_25670.
- Acetate => Acetyl-CoA. ATP + Acetate + CoA <=> AMP + Diphosphate + Acetyl-CoA (R00235, EC 6.2.1.1). Catalysed by acetyl-CoA synthetase: acsA (W01_00220).

Compounds on the reference map, across all species:
Oxygen; CO2; Ammonia; Pyruvate; Acetyl-CoA; L-Glutamate; 2-Oxoglutarate; Hydrogen peroxide; Acetate; Oxaloacetate; Glycine; Succinate; Glyoxylate; Formate; L-Glutamine; L-Serine; Succinyl-CoA; Propanoyl-CoA; Glycerone phosphate; Butanoyl-CoA; (S)-Malate; Citrate; Glycolate; Hydroxypyruvate; 3-Phospho-D-glycerate; Oxalate; D-Glycerate; Glycolaldehyde; Isocitrate; Oxalyl-CoA; Acetoacetyl-CoA; cis-Aconitate; meso-Tartaric acid; 2-Phospho-D-glycerate; (S)-Methylmalonyl-CoA; Formyl-CoA; Crotonoyl-CoA; Pentanoyl-CoA; (R,R)-Tartaric acid; Dihydroxyfumarate; 2-Phosphoglycolate; 4-Hydroxy-2-oxoglutarate; 2-Hydroxy-3-oxopropanoate; D-Ribulose 1,5-bisphosphate; (R)-Methylmalonyl-CoA; Ethylene glycol; Mesaconate; 3-Ethylmalate; 3-Oxalomalate; 3-Propylmalate; Formyl phosphate; 2-Hydroxy-3-oxoadipate; 2-Hydroxy-3-oxosuccinate; trans-2,3-Epoxysuccinate; (R)-3-Hydroxybutanoyl-CoA; L-threo-3-Methylaspartate; L-Malyl-CoA; L-erythro-3-Methylmalyl-CoA; 2-Methylfumaryl-CoA; N-Formylderivatives; (2S)-Ethylmalonyl-CoA; (2S)-Methylsuccinyl-CoA; (2R)-Ethylmalonyl-CoA; D-Ribulose 1-phosphate

Modules complete in this genome:
- Glycine cleavage system (M00621)

Related pathways:
- Glycolysis / Gluconeogenesis; Citrate cycle (TCA cycle); Pentose phosphate pathway; Fatty acid degradation; Purine metabolism; Alanine, aspartate and glutamate metabolism; Glycine, serine and threonine metabolism; Pyruvate metabolism; Carbon fixation by Calvin cycle; Vitamin B6 metabolism; Nitrogen metabolism
